Dimethylallyl diphosphate biosynthesis in Rheinheimera salexigens

Class: Isoprenoid biosynthesis. Proteins placed by automatic annotation (unreviewed entries).

Sub-pathway: dimethylallyl diphosphate from (2E)-4-hydroxy-3-methylbutenyl diphosphate
Step 1 of 1: 4-hydroxy-3-methylbut-2-enyl diphosphate reductase (EC 1.17.7.4). Genes: ispH (BI198_14960, A0A1E7Q954)
  dimethylallyl diphosphate + 2 oxidized [2Fe-2S]-[ferredoxin] + H2O = (2E)-4-hydroxy-3-methylbut-2-enyl diphosphate + 2 reduced [2Fe-2S]-[ferredoxin] + 2 H(+) [RHEA:24825]
  isopentenyl diphosphate + 2 oxidized [2Fe-2S]-[ferredoxin] + H2O = (2E)-4-hydroxy-3-methylbut-2-enyl diphosphate + 2 reduced [2Fe-2S]-[ferredoxin] + 2 H(+) [RHEA:24488]
